A KEGG organism pathway
Organism: Ralstonia pseudosolanacearum GMI1000 (Prokaryotes > Bacteria > Betaproteobacteria > Ralstonia)
Genes are placed on KEGG's reference pathway by orthology. The organism may not use every step.

Reaction sequence 1 (genes listed for only part of it):
1. UDP-N-acetyl-alpha-D-glucosamine => UDP-3-O-(3-hydroxytetradecanoyl)-N-acetylglucosamine. (3R)-3-Hydroxytetradecanoyl-[acyl-carrier protein] + UDP-N-acetyl-alpha-D-glucosamine <=> Acyl-carrier protein + UDP-3-O-(3-hydroxytetradecanoyl)-N-acetylglucosamine (R04567, EC 2.3.1.129). Catalysed by UDP-N-acetylglucosamine acyltransferase: lpxA (RSc1416).
2. UDP-3-O-(3-hydroxytetradecanoyl)-N-acetylglucosamine => UDP-3-O-(3-hydroxytetradecanoyl)-D-glucosamine. UDP-3-O-(3-hydroxytetradecanoyl)-N-acetylglucosamine + H2O <=> UDP-3-O-(3-hydroxytetradecanoyl)-D-glucosamine + Acetate (R04587, EC 3.5.1.108). Catalysed by UDP-3-O-[3-hydroxymyristoyl] N-acetylglucosamine deacetylase: lpxC (RSc2837).
3. UDP-3-O-(3-hydroxytetradecanoyl)-D-glucosamine => UDP-2,3-bis(3-hydroxytetradecanoyl)glucosamine. UDP-3-O-(3-hydroxytetradecanoyl)-D-glucosamine + (3R)-3-Hydroxytetradecanoyl-[acyl-carrier protein] <=> UDP-2,3-bis(3-hydroxytetradecanoyl)glucosamine + Acyl-carrier protein (R04550, EC 2.3.1.191). Catalysed by UDP-3-O-[3-hydroxymyristoyl] glucosamine N-acyltransferase: lpxD (RSc1414).
4. UDP-2,3-bis(3-hydroxytetradecanoyl)glucosamine => Lipid X. UDP-2,3-bis(3-hydroxytetradecanoyl)glucosamine + H2O <=> UMP + Lipid X (R04549, EC 3.6.1.54). Catalysed by UDP-2,3-diacylglucosamine hydrolase: lpxH (RSc1163).
5. UDP-2,3-bis(3-hydroxytetradecanoyl)glucosamine + Lipid X => Lipid A disaccharide. UDP-2,3-bis(3-hydroxytetradecanoyl)glucosamine + Lipid X <=> UDP + Lipid A disaccharide (R04606, EC 2.4.1.182). Catalysed by lipid-A-disaccharide synthase: lpxB (RSc1417).
6. Lipid A disaccharide => 2,3,2'3'-Tetrakis(3-hydroxytetradecanoyl)-D-glucosaminyl-1,6-beta-D-glucosamine 1,4'-bisphosphate. ATP + Lipid A disaccharide <=> ADP + 2,3,2'3'-Tetrakis(3-hydroxytetradecanoyl)-D-glucosaminyl-1,6-beta-D-glucosamine 1,4'-bisphosphate (R04657, EC 2.7.1.130). Catalysed by tetraacyldisaccharide 4'-kinase: lpxK (RSc2530).
7. 2,3,2'3'-Tetrakis(3-hydroxytetradecanoyl)-D-glucosaminyl-1,6-beta-D-glucosamine 1,4'-bisphosphate => 3-Deoxy-D-manno-octulosonyl-lipid IV(A). 2,3,2'3'-Tetrakis(3-hydroxytetradecanoyl)-D-glucosaminyl-1,6-beta-D-glucosamine 1,4'-bisphosphate + CMP-3-deoxy-D-manno-octulosonate <=> 3-Deoxy-D-manno-octulosonyl-lipid IV(A) + CMP (R04658, EC 2.4.99.12). Catalysed by 3-deoxy-D-manno-octulosonic-acid transferase: kdtA (RSc0693).
8. 3-Deoxy-D-manno-octulosonyl-lipid IV(A) => KDO2-lipid IVA. 3-Deoxy-D-manno-octulosonyl-lipid IV(A) + CMP-3-deoxy-D-manno-octulosonate <=> KDO2-lipid IVA + CMP (R05074, EC 2.4.99.13). Catalysed by 3-deoxy-D-manno-octulosonic-acid transferase: kdtA.
9. KDO2-lipid IVA => Lauroyl-KDO2-lipid IV(A). Dodecanoyl-[acyl-carrier protein] + KDO2-lipid IVA <=> Lauroyl-KDO2-lipid IV(A) + Acyl-carrier protein (R05146, EC 2.3.1.241). Catalysed by Kdo2-lipid IVA lauroyltransferase/acyltransferase: RSc0135, RSc0136.
10. Lauroyl-KDO2-lipid IV(A) => KDO2-lipid A. Reaction R05075. No gene is listed for this step.

Further reactions:
- Lipid IVB => Deacyl-lipid IVB. Lipid IVB + H2O <=> Deacyl-lipid IVB + (R)-3-Hydroxymyristic acid (R12198, EC 3.1.1.-). Catalysed by lipid A 3-O-deacylase: pagL (RSp1201).
- 2,3,2'3'-Tetrakis(3-hydroxytetradecanoyl)-D-glucosaminyl-1,6-beta-D-glucosamine 1,4'-bisphosphate => Deacyl-lipid IVA. 2,3,2'3'-Tetrakis(3-hydroxytetradecanoyl)-D-glucosaminyl-1,6-beta-D-glucosamine 1,4'-bisphosphate + H2O <=> Deacyl-lipid IVA + (R)-3-Hydroxymyristic acid (R12199, EC 3.1.1.-). Catalysed by lipid A 3-O-deacylase: pagL.
- KDO2-lipid A => (S)-2-Hydroxymyristate-modified lipid A. KDO2-lipid A + 2-Oxoglutarate + Oxygen <=> (S)-2-Hydroxymyristate-modified lipid A + Succinate + CO2 (R12210, EC 1.14.11.-). Catalysed by beta-hydroxylase: RSc1877.
- D-Arabinose 5-phosphate => 3-Deoxy-D-manno-octulosonate 8-phosphate. 3-Deoxy-D-manno-octulosonate 8-phosphate + Orthophosphate <=> Phosphoenolpyruvate + D-Arabinose 5-phosphate + H2O (R03254, EC 2.5.1.55). Catalysed by 2-dehydro-3-deoxyphosphooctonate aldolase (KDO 8-P synthase): kdsA (RSc1127).
- 3-Deoxy-D-manno-octulosonate 8-phosphate => 3-Deoxy-D-manno-octulosonate. 3-Deoxy-D-manno-octulosonate 8-phosphate + H2O <=> 3-Deoxy-D-manno-octulosonate + Orthophosphate (R03350, EC 3.1.3.45). Catalysed by 3-deoxy-D-manno-octulosonate 8-phosphate phosphatase (KDO 8-P phosphatase): yrbI (RSc0412).
- 3-Deoxy-D-manno-octulosonate => CMP-3-deoxy-D-manno-octulosonate. CTP + 3-Deoxy-D-manno-octulosonate <=> Diphosphate + CMP-3-deoxy-D-manno-octulosonate (R03351, EC 2.7.7.38). Catalysed by 3-deoxy-manno-octulosonate cytidylyltransferase (CMP-KDO synthetase): kdsB (RSc2532).
- D-glycero-beta-D-manno-Heptose 7-phosphate => D-glycero-beta-D-manno-Heptose 1,7-bisphosphate. ATP + D-glycero-beta-D-manno-Heptose 7-phosphate <=> ADP + D-glycero-beta-D-manno-Heptose 1,7-bisphosphate (R05646, EC 2.7.1.167). Catalysed by D-glycero-beta-D-manno-heptose-7-phosphate kinase: rfaE (RSc0914).
- D-glycero-beta-D-manno-Heptose 1,7-bisphosphate => D-glycero-beta-D-manno-Heptose 1-phosphate. D-glycero-beta-D-manno-Heptose 1,7-bisphosphate + H2O <=> D-glycero-beta-D-manno-Heptose 1-phosphate + Orthophosphate (R05647, EC 3.1.3.82). Catalysed by D-glycero-D-manno-heptose 1,7-bisphosphate phosphatase: RSc0523.
- D-glycero-beta-D-manno-Heptose 1-phosphate => ADP-D-glycero-beta-D-manno-heptose. ATP + D-glycero-beta-D-manno-Heptose 1-phosphate <=> Diphosphate + ADP-D-glycero-beta-D-manno-heptose (R05644, EC 2.7.7.70). Catalysed by D-glycero-beta-D-manno-heptose 1-phosphate adenylyltransferase: RSc0309.
- ADP-D-glycero-beta-D-manno-heptose <=> ADP-L-glycero-beta-D-manno-heptose (R05176, EC 5.1.3.20). Catalysed by ADP-L-glycero-D-manno-heptose 6-epimerase: hldD (RSc0915).
- D-glycero-alpha-D-manno-Heptose 1,7-bisphosphate => D-glycero-alpha-D-manno-Heptose 1-phosphate. D-glycero-alpha-D-manno-Heptose 1,7-bisphosphate + H2O <=> D-glycero-alpha-D-manno-Heptose 1-phosphate + Orthophosphate (R09771, EC 3.1.3.83). Catalysed by D-glycero-D-manno-heptose 1,7-bisphosphate phosphatase: RSc0523.
- Octadecanoyl-[acyl-carrier protein] + H. pylori KDO2-lipid IVA <=> Stearoyl-KDO2-lipid IVA + Acyl-carrier protein (R12193, EC 2.3.1.-). Catalysed by Kdo2-lipid IVA lauroyltransferase/acyltransferase: RSc0135, RSc0136.
- D-Arabinose 5-phosphate <=> D-Ribulose 5-phosphate (R01530, EC 5.3.1.13). Catalysed by arabinose-5-phosphate isomerase: RSc0413.
- 3-Deoxy-D-manno-octulosonyl-lipid IV(A) + CMP-3-deoxy-D-manno-octulosonate <=> Di[3-deoxy-D-manno-octulosonyl]-lipid IV(A) + CMP (R06285, EC 2.4.99.13). Catalysed by 3-deoxy-D-manno-octulosonic-acid transferase: kdtA.

Other genes on the map:
- rfaC1 (RSc0692): probable lipopolysaccharide heptosyltransferase protein [K02841; EC 2.4.99.23]
- rfaC2 (RSp0634): probable lipopolysaccharide heptosyltransferase protein [K02841; EC 2.4.99.23]
- rfaF (RSc0565): probable adp-heptose--lipopolysaccharide heptosyltransferase II protein [K02843; EC 2.4.99.24]
- waaL (RSc2204): probable lipopolysaccharide o-antigen ligase transmembrane protein [K02847; EC 2.4.99.26]

This pathway is Lipopolysaccharide biosynthesis - Ralstonia pseudosolanacearum GMI1000.
KEGG pathway rso00540
Class: Metabolism > Glycan biosynthesis and metabolism
